A KEGG organism pathway
Organism: Rahnella bonaserana (Prokaryotes > Bacteria > Enterobacteria > Rahnella)
The steps and any description are KEGG's general ones. This genome's genes are matched to them by orthology.

Reactions
  5-Fluoromuconolactone => 2-Maleylacetate. 5-Fluoromuconolactone + H2O <=> 2-Maleylacetate + Hydrofluoric acid (R08120, EC 3.1.1.45). Catalysed by carboxymethylenebutenolidase: QNM34_21190.
  4-Fluoromuconolactone => 2-Maleylacetate. 4-Fluoromuconolactone + H2O <=> 2-Maleylacetate + Hydrofluoric acid (R08121, EC 3.1.1.45). Catalysed by carboxymethylenebutenolidase: QNM34_21190.

The pathway described above: Fluorobenzoate degradation - Rahnella bonaserana
KEGG pathway rbon00364
Class: Metabolism > Xenobiotics biodegradation and metabolism
